LPS lipid A biosynthesis in Rhodosalinus sediminis

Class: Bacterial outer membrane biogenesis. Proteins placed by automatic annotation (unreviewed entries).

Member: glucosamine-1-phosphate N-acetyltransferase (EC 2.3.1.157); UDP-N-acetylglucosamine diphosphorylase (EC 2.7.7.23). Genes: glmU (DRV84_11220, A0A3D9BQR3)
  alpha-D-glucosamine 1-phosphate + acetyl-CoA = N-acetyl-alpha-D-glucosamine 1-phosphate + CoA + H(+) [RHEA:13725]
  N-acetyl-alpha-D-glucosamine 1-phosphate + UTP + H(+) = UDP-N-acetyl-alpha-D-glucosamine + diphosphate [RHEA:13509]
Member: UDP-3-O-(3-hydroxymyristoyl)glucosamine N-acyltransferase (EC 2.3.1.191). Genes: lpxD (DRV84_07225, A0A3D9BW61)
  a UDP-3-O-[(3R)-3-hydroxyacyl]-alpha-D-glucosamine + a (3R)-hydroxyacyl-[ACP] = a UDP-2-N,3-O-bis[(3R)-3-hydroxyacyl]-alpha-D-glucosamine + holo-[ACP] + H(+) [RHEA:53836]
